Organism: Setaria italica
Source: SetariaCyc table of 20230103 (computationally predicted pathway/genome database)

Steps:
1. (2E,6E)-farnesyl diphosphate => (E,E)-germacrene B + diphosphate (EC 4.2.3.71)
   enzyme: germacrene B synthase, encoded by Seita.9G360500
2. (2E,6E)-farnesyl diphosphate => germacrene C + diphosphate (EC 4.2.3.60)
   no enzyme is linked to this step in the database
3. (2E,6E)-farnesyl diphosphate => (-)-germacrene D + diphosphate (EC 4.2.3.75)
   no enzyme is linked to this step in the database
4. (2E,6E)-farnesyl diphosphate => (+)-germacrene D + diphosphate (EC 4.2.3.77)
   no enzyme is linked to this step in the database
5. (2E,6E)-farnesyl diphosphate => (+)-(R)-germacrene-A + diphosphate (EC 4.2.3.23)
   enzyme: germacrene A synthase, encoded by Seita.2G329000

Genes (2): Seita.9G360500, Seita.2G329000

This is the pathway germacrene biosynthesis

Identifier: PWY-5733
Synonyms: germacrene pathway
Pathway class: Sesquiterpenoid Biosynthesis
Linked pathways: germacrene A -> costunolide biosynthesis I; (2E,6E)-farnesyl diphosphate -> trans, trans-farnesyl diphosphate biosynthesis
Expected taxonomic range: Magnoliopsida
Expected taxonomic range: Magnoliopsida
References: PMID 14756770, 16839518, 9701594, 12127586, 9482865, 12031443

Summary (from the reference record of this pathway):
Germacrenes are the bitter sesquiterpene olefins produced by a number of plants as compounds that possess antifeedant, antimicrobial and insecticidal properties and they are also insect pheromones. There are 4 known types of germacrenes, germacrene A, (E,E)-germacrene B, germacrene C, (-)-germacrene D, which are unstable due to their susceptibility to proton-induced cyclization towards α-selinen and β-selinene [PMID 9701594]. Most of these compounds can exist as enantiomers. germacrene A is postulated to be an intermediate bound to sesquiterpene cyclase in biosynthesis of patchoulol, aristolochene, capsidiol and vetispiradiene. (-)-germacrene D role in insect response studies shows that, the insect neurons targetting this compound, is highly selective for it amongst a host of similar compounds and conveys the significance of compounds as biological signals to the insects. Germacrene synthases, the specific sesquiterpene synthase that cyclizes (2E,6E)-farnesyl diphosphate into germacrenes have been isolated from a number of plants including, Solidago canadensis [PMID 12127586], Solanum lycopersicum [PMID 9482865], Lactuca sativa [PMID 12031443] and others. The enantiomeric-specific synthases produce different enantiomeric products [PMID 16839518]. The biosynthesis of these compounds involves stereoselective oxidizing enzymes that might be useful as catalysts in organic syntheses [PMID 9701594]. Active site modification and mutagenesis studies show that subtle changes in the active site residues are necessary for carrying out the synthesis of enantiomeric germacrenes [PMID 12127586].
